AGORA2 Mycobacterium tuberculosis variant pinnipedii MP2: Heme synthesis
Organism: Mycobacterium tuberculosis variant pinnipedii MP2
9 reactions and 8 genes.
Reactions are grouped by the subsystem they have in other AGORA2 strains.

1. glutamate-1-semialdehyde aminotransferase, EC 5.4.3.8
   L-Glutamate 1-semialdehyde <=> 5-Amino-4-oxopentanoate  (cytoplasm)
   Genes: Mycobacterium_tuberculosis_variant_pinnipedii_MP2__.RAST.CDS.3538

2. Porphobilinogen Synthase, EC 4.2.1.24
   2 5-Amino-4-oxopentanoate => 2 Water + proton + Porphobilinogen  (cytoplasm)
   Genes: Mycobacterium_tuberculosis_variant_pinnipedii_MP2__.RAST.CDS.150

3. Hydroxymethylbilane Synthase, EC 2.5.1.61, 4.3.1.8
   Water + 4 Porphobilinogen => Hydroxymethylbilane + 4 Ammonium  (cytoplasm)
   Genes: Mycobacterium_tuberculosis_variant_pinnipedii_MP2__.RAST.CDS.148

4. Uroporphyrinogen-Iii Synthase, EC 4.2.1.75
   Hydroxymethylbilane => Water + Uroporphyrinogen III  (cytoplasm)
   Genes: Mycobacterium_tuberculosis_variant_pinnipedii_MP2__.RAST.CDS.149

5. Uroporphyrinogen Decarboxylase (Uroporphyrinogen Iii), EC 4.1.1.37
   4 proton + Uroporphyrinogen III => 4 Carbon dioxide + Coproporphyrinogen III  (cytoplasm)
   Genes: Mycobacterium_tuberculosis_variant_pinnipedii_MP2__.RAST.CDS.793

6. Coproporphyrinogen Oxidase (O2 Required), EC 1.3.3.3
   Coproporphyrinogen III + 2 proton + O2 => 2 Carbon dioxide + 2 Water + Protoporphyrinogen IX  (cytoplasm)
   Genes: Mycobacterium_tuberculosis_variant_pinnipedii_MP2__.RAST.CDS.919

7. protoporphyrin hydrolase, EC 1.3.3.4
   3 O2 + 2 Protoporphyrinogen IX => 6 Water + 2 Protoporphyrin  (cytoplasm)
   Genes: Mycobacterium_tuberculosis_variant_pinnipedii_MP2__.RAST.CDS.794

8. Ferrochelatase, Cytosol
   Fe2+ + Protoporphyrin => 2 proton + Protoheme  (cytoplasm)
   Genes: Mycobacterium_tuberculosis_variant_pinnipedii_MP2__.RAST.CDS.2157

9. uroporphyrinogen decarboxylase (uroporphyrinogen I), EC 4.1.1.37
   UroporphyrinogenI + 4 proton => 4 Carbon dioxide + Coproporphyrinogen I  (cytoplasm)
   Genes: Mycobacterium_tuberculosis_variant_pinnipedii_MP2__.RAST.CDS.793

Genes: Mycobacterium_tuberculosis_variant_pinnipedii_MP2__.RAST.CDS.919, Mycobacterium_tuberculosis_variant_pinnipedii_MP2__.RAST.CDS.2157, Mycobacterium_tuberculosis_variant_pinnipedii_MP2__.RAST.CDS.3538, Mycobacterium_tuberculosis_variant_pinnipedii_MP2__.RAST.CDS.148, Mycobacterium_tuberculosis_variant_pinnipedii_MP2__.RAST.CDS.150, Mycobacterium_tuberculosis_variant_pinnipedii_MP2__.RAST.CDS.794, Mycobacterium_tuberculosis_variant_pinnipedii_MP2__.RAST.CDS.149, Mycobacterium_tuberculosis_variant_pinnipedii_MP2__.RAST.CDS.793